Organism: Actinomyces radicidentis. Proteins placed by automatic annotation (unreviewed entries).

Sub-pathway: 1,4-dihydroxy-2-naphthoate from chorismate
Step 2 of 7: 2-succinyl-5-enolpyruvyl-6-hydroxy-3-cyclohexene-1-carboxylic-acid synthase (EC 2.2.1.9). Genes: menD (AXF14_02030, A0A109W244)
  isochorismate + 2-oxoglutarate + H(+) = 5-enolpyruvoyl-6-hydroxy-2-succinyl-cyclohex-3-ene-1-carboxylate + CO2 [RHEA:25593]
Step 4 of 7: o-succinylbenzoate synthase (EC 4.2.1.113). Genes: menC (AXF14_02035, A0A120KLI6)
  (1R,6R)-6-hydroxy-2-succinyl-cyclohexa-2,4-diene-1-carboxylate = 2-succinylbenzoate + H2O [RHEA:10196]
Step 6 of 7: 1,4-dihydroxy-2-naphthoyl-CoA synthase (EC 4.1.3.36). Genes: menB (AXF14_02165, A0A0X8JD11)
  2-succinylbenzoyl-CoA + H(+) = 1,4-dihydroxy-2-naphthoyl-CoA + H2O [RHEA:26562]

Pathway: 1,4-dihydroxy-2-naphthoate biosynthesis (quinol/quinone metabolism) in Actinomyces radicidentis.
